Regulon: Lus10026510.g targets
Species: Linum usitatissimum
Database: PlantRegMap

Targets with a motif in a conserved element (122):
Lus10005004.g, Lus10040551.g, Lus10032230.g, Lus10007637.g, Lus10016774.g, Lus10005343.g, Lus10042434.g, Lus10010825.g, Lus10022425.g, Lus10020228.g, Lus10009765.g, Lus10029965.g, Lus10007474.g, Lus10012485.g, Lus10013272.g, Lus10018137.g, Lus10017155.g, Lus10036396.g, Lus10011483.g, Lus10028951.g, Lus10015908.g, Lus10014608.g, Lus10009555.g, Lus10007966.g, Lus10011216.g,
Lus10006369.g, Lus10024735.g, Lus10000948.g, Lus10007844.g, Lus10007292.g, Lus10029133.g, Lus10002183.g, Lus10028676.g, Lus10015992.g, Lus10018381.g, Lus10006061.g, Lus10016795.g, Lus10001503.g, Lus10010104.g, Lus10010708.g, Lus10015530.g, Lus10043134.g, Lus10017515.g, Lus10019604.g, Lus10014873.g, Lus10024159.g, Lus10033863.g, Lus10025706.g, Lus10024625.g, Lus10041039.g,
Lus10007383.g, Lus10036373.g, Lus10015991.g, Lus10039111.g, Lus10036720.g, Lus10028782.g, Lus10034401.g, Lus10035476.g, Lus10040959.g, Lus10039556.g, Lus10034055.g, Lus10026239.g, Lus10029769.g, Lus10019765.g, Lus10042122.g, Lus10018063.g, Lus10034498.g, Lus10039043.g, Lus10022221.g, Lus10036566.g, Lus10003721.g, Lus10029557.g, Lus10011755.g, Lus10001262.g, Lus10009484.g,
Lus10028945.g, Lus10028757.g, Lus10019154.g, Lus10010882.g, Lus10029770.g, Lus10026795.g, Lus10020002.g, Lus10024160.g, Lus10042430.g, Lus10019527.g, Lus10012436.g, Lus10034091.g, Lus10039049.g, Lus10023797.g, Lus10007155.g, Lus10014762.g, Lus10012976.g, Lus10006586.g, Lus10008705.g, Lus10007384.g, Lus10016243.g, Lus10039110.g, Lus10035115.g, Lus10039251.g, Lus10025900.g,
Lus10029241.g, Lus10012285.g, Lus10017770.g, Lus10023479.g, Lus10008585.g, Lus10037378.g, Lus10019537.g, Lus10015062.g, Lus10003696.g, Lus10019785.g, Lus10041388.g, Lus10007032.g, Lus10012910.g, Lus10004690.g, Lus10025349.g, Lus10000707.g, Lus10002026.g, Lus10026465.g, Lus10032765.g, Lus10038343.g, Lus10029404.g, Lus10012459.g
